Galactose metabolism - Sulfurimonas aquatica
KEGG pathway saqt00052
Organism: Sulfurimonas aquatica (Prokaryotes > Bacteria > Campylobacterota > Sulfurimonas)
Derived from the reference map by orthology, which does not show that the pathway is active here.
Class: Metabolism > Carbohydrate metabolism

Reactions:
* alpha-D-Galactose 1-phosphate + UDP-glucose <=> UDP-alpha-D-galactose + D-Glucose 1-phosphate. UDP-glucose + alpha-D-Galactose 1-phosphate <=> D-Glucose 1-phosphate + UDP-alpha-D-galactose (R00955, EC 2.7.7.12). Catalysed by UDPglucose--hexose-1-phosphate uridylyltransferase: GJV85_07410.
* D-Tagatose 6-phosphate <=> D-Tagatose 1,6-bisphosphate. D-Tagatose 6-phosphate + ATP <=> D-Tagatose 1,6-bisphosphate + ADP (R03236, EC 2.7.1.11). Catalysed by 6-phosphofructokinase 1: GJV85_09885; ATP-dependent phosphofructokinase / diphosphate-dependent phosphofructokinase: GJV85_03680.
* D-Tagatose 6-phosphate <=> D-Tagatose 1,6-bisphosphate. CTP + D-Tagatose 6-phosphate <=> CDP + D-Tagatose 1,6-bisphosphate (R03237, EC 2.7.1.11). Catalysed by 6-phosphofructokinase 1: GJV85_09885.
* D-Tagatose 6-phosphate <=> D-Tagatose 1,6-bisphosphate. UTP + D-Tagatose 6-phosphate <=> UDP + D-Tagatose 1,6-bisphosphate (R03238, EC 2.7.1.11). Catalysed by 6-phosphofructokinase 1: GJV85_09885.
* D-Tagatose 6-phosphate <=> D-Tagatose 1,6-bisphosphate. ITP + D-Tagatose 6-phosphate <=> IDP + D-Tagatose 1,6-bisphosphate (R03239, EC 2.7.1.11). Catalysed by 6-phosphofructokinase 1: GJV85_09885.
* alpha-D-Glucose <=> alpha-D-Glucose 6-phosphate. ATP + alpha-D-Glucose <=> ADP + alpha-D-Glucose 6-phosphate (R01786, EC 2.7.1.2). Catalysed by glucokinase: glk (GJV85_07365).
* D-Glucose 1-phosphate <=> UDP-glucose. UTP + D-Glucose 1-phosphate <=> Diphosphate + UDP-glucose (R00289, EC 2.7.7.9). Catalysed by UTP--glucose-1-phosphate uridylyltransferase: galU (GJV85_11310).
* D-Glucose 1-phosphate <=> alpha-D-Glucose 6-phosphate (R00959, EC 5.4.2.2). Catalysed by phosphoglucomutase: GJV85_11335; phosphomannomutase / phosphoglucomutase: GJV85_03385.

Compounds on the reference map, across all species:
UDP-glucose; D-Glucose; UDP-alpha-D-galactose; D-Fructose 6-phosphate; Sucrose; D-Fructose; D-Glucose 1-phosphate; Glycerone phosphate; Glycerol; D-Glyceraldehyde 3-phosphate; D-Galactose; myo-Inositol; D-Mannose; Lactose; alpha-D-Glucose; alpha-D-Galactose 1-phosphate; Raffinose; D-Glyceraldehyde; alpha-D-Glucose 6-phosphate; D-Sorbitol; D-Tagatose; D-Galactonate; alpha-D-Galactose; D-Tagatose 6-phosphate; D-Galactose 6-phosphate; N-Acetyl-D-galactosamine; 2-Dehydro-3-deoxy-D-galactonate; alpha-D-Galactosyl-(1->3)-1D-myo-inositol; 2-Dehydro-3-deoxy-6-phospho-D-galactonate; Stachyose; Galactitol; D-Galactosamine; D-Galactono-1,5-lactone; D-Galactono-1,4-lactone; UDP-alpha-D-galactofuranose; D-Tagatose 1,6-bisphosphate; Lactose 6'-phosphate; Melibiitol; Epimelibiose; 3-beta-D-Galactosyl-sn-glycerol; Melibiose; D-Gal alpha 1->6D-Gal alpha 1->6D-Glucose; Galactan; Galactitol 1-phosphate; N-Acetyl-D-galactosamine 6-phosphate; D-Galactosamine 6-phosphate

Related pathways:
* Glycolysis / Gluconeogenesis; Pentose phosphate pathway; Pentose and glucuronate interconversions; Fructose and mannose metabolism; Amino sugar and nucleotide sugar metabolism
